naproxen pharmacodynamics pathway
Ictidomys tridecemlineatus, Rat Genome Database Pathway Ontology annotations

The pathway of naproxen-target interaction and of the biochemical or physiological responses to drug. Naproxen is an inhibitor of cyclooxygenase enzymes used in the treatment of pain and inflammation. Genetic variations can cause differences in the response of the organism to the drug.

Identifier: PW:0001915
Parent terms: is a naproxen drug pathway
Evidence codes: ISO sequence orthology

Genes annotated directly: ISO from SMPDB (21):
Pla2g4b Ggt1 Alox12b Alox15 Lta4h Ptgds Alox15b Ptges Cyp2e1 Ltc4s Ptgis Cyp2u1 Cbr1 Cyp2j2 Alox5 Ephx2 Prxl2b Tbxas1 Ptgs1 Ptgs2 Gpx1
